MapMan bin: RNA processing > spliceosome-mediated pre-mRNA splicing > U2-type major spliceosome > U2 snRNP complex > component *(U2A)
Species: Solanum tuberosum
Database: MapMan bin assignment (Mercator4 v7, UniTato)
Identifier: 15.1.1.2.1
Parent bin: RNA processing > spliceosome-mediated pre-mRNA splicing > U2-type major spliceosome > U2 snRNP complex

Genes assigned to this bin (1):
- Soltu.DM.03G032170
